Organism: Flaviflexus salsibiostraticola. Proteins placed by automatic annotation (unreviewed entries).

Sub-pathway: (S)-lactate from pyruvate
Step 1 of 1: L-lactate dehydrogenase (EC 1.1.1.27). Genes: ldh (EJO69_07595, A0A3Q8WUG5)
  (S)-lactate + NAD(+) = pyruvate + NADH + H(+) [RHEA:23444]

Pathway: pyruvate fermentation to lactate (fermentation) in Flaviflexus salsibiostraticola.
